DNA damage response > DNA repair polymerase activities > DNA polymerase zeta heterodimer > catalytic subunit REV3
Asparagus officinalis, MapMan bin assignment (PLAZA 5.0)

Identifier: 14.2.6.1
Parent bin: DNA damage response > DNA repair polymerase activities > DNA polymerase zeta heterodimer

Genes assigned to this bin (1):
- evm.TU.AsparagusV1_07.1526.V1.1
